A KEGG organism pathway
Organism: Streptomyces venezuelae (Prokaryotes > Bacteria > Actinomycetota > Streptomyces)
Projected from a reference pathway through KEGG orthologs, so not all of it need apply to this organism.

[Reaction sequence 1]
(1) L-Aspartate => 4-Phospho-L-aspartate. ATP + L-Aspartate <=> ADP + 4-Phospho-L-aspartate (R00480, EC 2.7.2.4). Catalysed by aspartate kinase: SVEN_3372.
(2) 4-Phospho-L-aspartate => L-Aspartate 4-semialdehyde. L-Aspartate 4-semialdehyde + Orthophosphate + NADP+ <=> 4-Phospho-L-aspartate + NADPH + H+ (R02291, EC 1.2.1.11). Catalysed by aspartate-semialdehyde dehydrogenase: SVEN_2427, SVEN_3371.
(3) L-Aspartate 4-semialdehyde => (2S,4S)-4-Hydroxy-2,3,4,5-tetrahydrodipicolinate. L-Aspartate 4-semialdehyde + Pyruvate <=> (2S,4S)-4-Hydroxy-2,3,4,5-tetrahydrodipicolinate + H2O (R10147, EC 4.3.3.7). Catalysed by 4-hydroxy-tetrahydrodipicolinate synthase: SVEN_1316, SVEN_1544, SVEN_5393, SVEN_6627.
(4) (2S,4S)-4-Hydroxy-2,3,4,5-tetrahydrodipicolinate => 2,3,4,5-Tetrahydrodipicolinate. 2,3,4,5-Tetrahydrodipicolinate + NAD+ + H2O <=> (2S,4S)-4-Hydroxy-2,3,4,5-tetrahydrodipicolinate + NADH + H+ (R04198, EC 1.17.1.8). Catalysed by 4-hydroxy-tetrahydrodipicolinate reductase: SVEN_5388. Alternatively: 2,3,4,5-Tetrahydrodipicolinate + NADP+ + H2O <=> (2S,4S)-4-Hydroxy-2,3,4,5-tetrahydrodipicolinate + NADPH + H+ (R04199, EC 1.17.1.8). Catalysed by 4-hydroxy-tetrahydrodipicolinate reductase: SVEN_5388.
(5) 2,3,4,5-Tetrahydrodipicolinate => N-Succinyl-2-L-amino-6-oxoheptanedioate. Succinyl-CoA + 2,3,4,5-Tetrahydrodipicolinate + H2O <=> CoA + N-Succinyl-2-L-amino-6-oxoheptanedioate (R04365, EC 2.3.1.117). Catalysed by 2,3,4,5-tetrahydropyridine-2,6-dicarboxylate N-succinyltransferase: SVEN_1546.
(6) N-Succinyl-2-L-amino-6-oxoheptanedioate <=> N-Succinyl-LL-2,6-diaminoheptanedioate. N-Succinyl-LL-2,6-diaminoheptanedioate + 2-Oxoglutarate <=> N-Succinyl-2-L-amino-6-oxoheptanedioate + L-Glutamate (R04475, EC 2.6.1.17). Catalysed by acetylornithine/N-succinyldiaminopimelate aminotransferase: SVEN_1171, SVEN_7068; N-succinyldiaminopimelate aminotransferase: SVEN_3422.
(7) N-Succinyl-LL-2,6-diaminoheptanedioate => LL-2,6-Diaminoheptanedioate. N-Succinyl-LL-2,6-diaminoheptanedioate + H2O <=> Succinate + LL-2,6-Diaminoheptanedioate (R02734, EC 3.5.1.18). Catalysed by succinyl-diaminopimelate desuccinylase: SVEN_4785.
(8) LL-2,6-Diaminoheptanedioate <=> meso-2,6-Diaminoheptanedioate (R02735, EC 5.1.1.7). Catalysed by diaminopimelate epimerase: SVEN_5468.
(9) meso-2,6-Diaminoheptanedioate => L-Lysine. meso-2,6-Diaminoheptanedioate <=> L-Lysine + CO2 (R00451, EC 4.1.1.20). Catalysed by diaminopimelate decarboxylase: SVEN_0350, SVEN_2823, SVEN_5005, SVEN_6257.

[Further reactions]
2-Oxoadipate <=> L-2-Aminoadipate. L-2-Aminoadipate + 2-Oxoglutarate <=> 2-Oxoadipate + L-Glutamate (R01939, EC 2.6.1.39). Catalysed by 2-aminoadipate transaminase: SVEN_5774.
meso-2,6-Diaminoheptanedioate => UDP-N-acetylmuramoyl-L-alanyl-gamma-D-glutamyl-meso-2,6-diaminopimelate. ATP + UDP-N-acetylmuramoyl-L-alanyl-D-glutamate + meso-2,6-Diaminoheptanedioate <=> ADP + Orthophosphate + UDP-N-acetylmuramoyl-L-alanyl-gamma-D-glutamyl-meso-2,6-diaminopimelate (R02788, EC 6.3.2.13). Catalysed by UDP-N-acetylmuramoyl-L-alanyl-D-glutamate--2,6-diaminopimelate ligase: SVEN_1744.
UDP-N-acetylmuramoyl-L-alanyl-gamma-D-glutamyl-meso-2,6-diaminopimelate => UDP-N-acetylmuramoyl-L-alanyl-D-glutamyl-6-carboxy-L-lysyl-D-alanyl-D-alanine. ATP + UDP-N-acetylmuramoyl-L-alanyl-gamma-D-glutamyl-meso-2,6-diaminopimelate + D-Alanyl-D-alanine <=> ADP + Orthophosphate + UDP-N-acetylmuramoyl-L-alanyl-D-glutamyl-6-carboxy-L-lysyl-D-alanyl-D-alanine (R04617, EC 6.3.2.10). Catalysed by UDP-N-acetylmuramoyl-tripeptide--D-alanyl-D-alanine ligase: SVEN_0090, SVEN_1743.
L-Homoserine <=> L-Aspartate 4-semialdehyde. L-Homoserine + NAD+ <=> L-Aspartate 4-semialdehyde + NADH + H+ (R01773, EC 1.1.1.3). Catalysed by homoserine dehydrogenase: SVEN_5006.
L-Homoserine <=> L-Aspartate 4-semialdehyde. L-Homoserine + NADP+ <=> L-Aspartate 4-semialdehyde + NADPH + H+ (R01775, EC 1.1.1.3). Catalysed by homoserine dehydrogenase: SVEN_5006.

This pathway is Lysine biosynthesis - Streptomyces venezuelae.
KEGG pathway sve00300
Class: Metabolism > Amino acid metabolism

[Modules complete in this genome]
Lysine biosynthesis, succinyl-DAP pathway, aspartate => lysine (M00016)
